One subsystem of 1288410.14 (emmamglass/ProbioticsAndWomensHealth), a genome-scale metabolic model of Pseudomonas guariconensis: 18 reactions and 31 genes.
The model file names no subsystems; reactions are grouped by the subsystem or pathway that their identifiers have in BiGG, VMH, KEGG or MetaCyc, so a group may be only a fragment of its pathway.
The model names genes by KEGG entries, such as psv:PVLB_15245. These are probably homologs, not this organism's own genes.

- (R)-S-Lactoylglutathione ⇌ GSH + 2-Oxopropanal in the cytosol. (R)-S-Lactoylglutathione methylglyoxal-lyase (isomerizing) (EC 4.4.1.5), encoded by psv:PVLB_15245 or xbo:XBJ1_2174 or pfla:Pflav_026870 or amyy:YIM_09840 or dmt:DESME_04090.
- H2O + (R)-S-Lactoylglutathione ⇌ GSH + H+ + D-Lactate in the cytosol. Glyoxalase Ii (EC 3.1.2.6), encoded by cprv:CYPRO_1570 or psv:PVLB_21240 or ppg:PputGB1_3716.
- 2 Cytochrome c3+ + D-Lactate ⇌ Pyruvate + 2 H+ + 2 Cytochrome c2+ in the cytosol. (R)-Lactate:ferricytochrome-c 2-oxidoreductase (EC 1.1.2.4), encoded by haxi:HAALTHF_45650n.
- NAD + D-Lactate ⇌ NADH + Pyruvate + H+ in the cytosol. D-Lactate Dehydrogenase (EC 1.1.1.28), encoded by psec:CCOS191_1296 or ppx:T1E_3672.
- H2O + ATP + Pyruvate → Phosphate + AMP + Phosphoenolpyruvate + 3 H+ in the cytosol. ATP:pyruvate, water phosphotransferase (EC 2.7.9.2), encoded by ppu:PP_2082.
- Phosphoenolpyruvate + H2O + CO2 ⇌ Phosphate + Oxaloacetate + H+ in the cytosol. Phosphoenolpyruvate Carboxylase (EC 4.1.1.31), encoded by ppg:PputGB1_1110.
- Oxaloacetate + H+ → CO2 + Pyruvate in the cytosol. Oxaloacetate Carboxy-Lyase (Pyruvate-Forming) (EC 1.1.1.38, 1.1.1.40, 4.1.1.112), encoded by ppuh:B479_21440.
- L-Lactate + 2 Cytochrome c3+ ⇌ Pyruvate + 2 H+ + 2 Cytochrome c2+ in the cytosol. L-Lactate Dehydrogenase (Ferricytochrome) (EC 1.1.2.3), encoded by pen:PSEEN0767.
- NADP + L-Malate ⇌ NADPH + CO2 + Pyruvate in the cytosol. Malate Dehydrogenase (Oxaloacetate Decarboxylating) (Nadp+) (EC 1.1.1.40), encoded by pen:PSEEN0327.
- Ferricytochrome b1 + H2O + Pyruvate ⇌ Ferrocytochrome b1 + CO2 + Acetate + 2 H+ in the cytosol. Pyruvate:Ubiquinone Oxidoreductase (EC 1.2.5.1), encoded by pcg:AXG94_00570.
- ATP + Acetate → Acetyl adenylate + PPi in the cytosol. ATP:acetate adenylyltransferase (EC 6.2.1.1), encoded by pen:PSEEN3888 or pmon:X969_22430 or hyb:Q5W_03760 or pen:PSEEN3549.
- CoA + Acetyl adenylate ⇌ AMP + Acetyl-CoA + H+ in the cytosol. Acetyl Adenylate:Coa Acetyltransferase (EC 6.2.1.1), encoded by pen:PSEEN3888 or pmon:X969_22430 or hyb:Q5W_03760 or pen:PSEEN3549.
- H2O + Acetyl-CoA → CoA + Acetate + H+ in the cytosol. Acetyl-CoA hydrolase (EC 3.1.2.1), encoded by rle:pRL90030.
- H2O + Acetyl-CoA + Glyoxalate → CoA + H+ + L-Malate in the cytosol. Malate Synthase (EC 2.3.3.9, 4.1.3.2), encoded by psv:PVLB_23460.
- L-Malate + FAD ⇌ Oxaloacetate + FADH2 in the cytosol. (S)-Malate:(acceptor) oxidoreductase (EC 1.1.5.4), encoded by psv:PVLB_07810 or pmos:O165_027805 or pmos:O165_006925.
- NTP + Pyruvate ⇌ NDP + Phosphoenolpyruvate + H+ in the cytosol. NTP:pyruvate O2-phosphotransferase (EC 2.7.1.40), encoded by psv:PVLB_16845 or pput:L483_26655.
- H2O + 2-Oxopropanal → D-Lactate + H+ in the cytosol. (R)-Lactate Hydro-Lyase (EC 4.2.1.130), encoded by amyc:CU254_23335 or pfo:Pfl01_2246.
- D-Lactaldehyde + NAD ⇌ NADH + H+ + 2-Oxopropanal in the cytosol. D-Lactaldehyde Dehydrogenase (EC 1.1.1.21, 1.1.1.78, 1.1.1.79), encoded by bbev:BBEV_2441.

Subsystem: Pyruvate metabolism